EMBL GEMs Oceanobacillus limi IBRC M 10780: Lipopolysaccharide Biosynthesis / Recycling
Organism: Oceanobacillus limi IBRC M 10780
29 reactions and 10 genes.
The model file names no subsystems; reactions are grouped by the subsystem or pathway that their identifiers have in BiGG, VMH, KEGG or MetaCyc, so a group may be only a fragment of its pathway.

reaction | equation | compartment | EC | gene rule | PMID
3-deoxy -D-manno-octulosonic -acid 8-phosphate synthase | D-Arabinose 5-phosphate + H2O + Phosphoenolpyruvate -> 3-Deoxy-D-manno-octulosonate 8-phosphate + Phosphate | cytosol | 2.5.1.55 | - | -
3-deoxy-manno-octulosonate-8-phosphatase | H2O + 3-Deoxy-D-manno-octulosonate 8-phosphate -> 3-Deoxy-D-manno-2-octulosonate + Phosphate | cytosol | 3.1.3.45 | - | -
3-deoxy-manno-octulosonate cytidylyltransferase | CTP + 3-Deoxy-D-manno-2-octulosonate -> CMP-3-deoxy-D-manno-octulosonate + Diphosphate | cytosol | 2.7.7.38 | WP_090868314.1 | -
3-deoxy-D-manno-octulosonic acid transferase | CMP-3-deoxy-D-manno-octulosonate + 2,3,2'3'-Tetrakis(beta-hydroxymyristoyl)-D-glucosaminyl-1,6-beta-D-glucosamine 1,4'-bisphosphate -> CMP + H+ + KDO-lipid IV(A) | cytosol | 2.4.99.12 | - | -
3-deoxy-D-manno-octulosonic acid transferase | CMP-3-deoxy-D-manno-octulosonate + KDO-lipid IV(A) -> CMP + H+ + KDO(2)-lipid IV(A) | cytosol | 2.4.99.13 | - | -
Endotoxin Synthesis (lauroyl transferase) | Dodecanoyl-ACP (n-C12:0ACP) + KDO(2)-lipid IV(A) -> Acyl carrier protein + KDO(2)-lipid IV(A) with laurate | cytosol | 2.3.1.241 | - | -
UDP-N-acetylglucosamine acyltransferase | (R)-3-Hydroxytetradecanoyl-[acyl-carrier protein] + UDP-N-acetyl-D-glucosamine <-> Acyl carrier protein + UDP-3-O-(3-hydroxytetradecanoyl)-N-acetylglucosamine | cytosol | 2.3.1.129 | - | -
UDP-3-O-acetylglucosamine deacetylase | H2O + UDP-3-O-(3-hydroxytetradecanoyl)-N-acetylglucosamine -> Acetate + UDP-3-O-(3-hydroxytetradecanoyl)-D-glucosamine | cytosol | 3.5.1.108 | - | -
UDP-3-O-(3-hydroxymyristoyl)glucosamine acyltransferase | (R)-3-Hydroxytetradecanoyl-[acyl-carrier protein] + UDP-3-O-(3-hydroxytetradecanoyl)-D-glucosamine -> Acyl carrier protein + H+ + UDP-2,3-bis(3-hydroxytetradecanoyl)glucosamine | cytosol | 2.3.1.191 | - | -
Lipid A disaccaride synthase | 2,3-Bis(3-hydroxytetradecanoyl)-beta-D-glucosaminyl 1-phosphate + UDP-2,3-bis(3-hydroxytetradecanoyl)glucosamine -> H+ + Lipid A Disaccharide + UDP | cytosol | 2.4.1.182 | - | -
Tetraacyldisaccharide 4'kinase | ATP + Lipid A Disaccharide -> ADP + H+ + 2,3,2'3'-Tetrakis(beta-hydroxymyristoyl)-D-glucosaminyl-1,6-beta-D-glucosamine 1,4'-bisphosphate | cytosol | 2.7.1.130 | - | -
UDP-sugar hydrolase | H2O + UDP-2,3-bis(3-hydroxytetradecanoyl)glucosamine -> 2 H+ + 2,3-Bis(3-hydroxytetradecanoyl)-beta-D-glucosaminyl 1-phosphate + UMP | cytosol | 3.6.1.54 | - | -
Endotoxin Synthesis (myristoyl transferase) | KDO(2)-lipid IV(A) with laurate + Myristoyl-ACP (n-C14:0ACP) -> Acyl carrier protein + KDO(2)-lipid (A) | cytosol | 2.3.1.243 | - | -
Heptosyltransferase I (LPS core synthesis) | ADP-L-glycero-D-manno-heptose + KDO(2)-lipid (A) -> ADP + H+ + Heptosyl-kdo2-lipidA | cytosol | 2.4 | - | -
Heptosyltransferase II (LPS core synthesis) | ADP-L-glycero-D-manno-heptose + Heptosyl-kdo2-lipidA -> ADP + H+ + Heptosyl-heptosyl-kdo2-lipidA | cytosol | 2 | - | -
Glucosyltransferase (LPS core synthesis) (glucosyl-(1->4Hep1)-heptosyl-(1->3)-heptosyl-(1->5)-kdo2-lipidA) | Heptosyl-heptosyl-kdo2-lipidA + UDPglucose -> H+ + UDP + Glucosyl-heptosyl-heptosyl-kdo2-lipidA | cytosol | - | WP_090872643.1 | -
Heptosyltransferase (LPS core synthesis) (heptosyl-(1->3Hep2)-glucosyl-(1->4Hep1)-heptosyl-(1->3)-heptosyl-(1->5)-kdo2-lipidA) | ADP-L-glycero-D-manno-heptose + Glucosyl-heptosyl-heptosyl-kdo2-lipidA -> ADP + H+ + Heptosyl-glucosyl-heptosyl-heptosyl-kdo2-lipidA | cytosol | - | - | -
Geobacter metallireucens modelified lipid A transport via ABC system (periplasm) | ATP [cytosol] + H2O [cytosol] + Heptosyl-glucosyl-heptosyl-heptosyl-kdo2-lipidA [cytosol] -> ADP [cytosol] + H+ [cytosol] + Phosphate [cytosol] + Heptosyl-glucosyl-heptosyl-heptosyl-kdo2-lipidA [periplasm] | several | - | WP_090872157.1 | -
4-amino-4-deoxy-L-arabinotransferase (LPS lipid A modification, periplasmic face of membrane)) | Undecaprenyl phosphate-4-amino-4-deoxy-L-arabinose + Heptosyl-glucosyl-heptosyl-heptosyl-kdo2-lipidA -> Undecaprenyl phosphate + 4-Amino-4-deoxy-L-arabinose modified core oligosaccharide lipid A (G. metallireducens, variant 1) | periplasm | - | - | -
G. metallireducens core lipid A transport via ABC system (periplasm to extracellular) | ATP [cytosol] + H2O [cytosol] + 4-Amino-4-deoxy-L-arabinose modified core oligosaccharide lipid A (G. metallireducens, variant 1) [periplasm] -> ADP [cytosol] + H+ [cytosol] + Phosphate [cytosol] + 4-Amino-4-deoxy-L-arabinose modified core oligosaccharide lipid A (G. metallireducens, variant 1) [extracellular space] | several | - | - | -
Undecaprenyl phosphate transport (cytoplasm to periplasm) | Undecaprenyl phosphate [periplasm] -> Undecaprenyl phosphate [cytosol] | several | - | - | -
Sedoheptulose 7-phosphate isomerase | Sedoheptulose 7-phosphate -> D-Glycero-D-manno-heptose 7-phosphate | cytosol | 5.3.1.28 | WP_090868272.1 | -
D-glycero-D-manno-heptose 7-phosphate kinase | ATP + D-Glycero-D-manno-heptose 7-phosphate -> ADP + D-Glycero-D-manno-heptose 1,7-bisphosphate + H+ | cytosol | - | WP_090867264.1 or WP_090868550.1 | -
D-glycero-D-manno-heptose 1,7-bisphosphate phosphatase | D-Glycero-D-manno-heptose 1,7-bisphosphate + H2O -> D-Glycero-D-manno-heptose 1-phosphate + Phosphate | cytosol | - | WP_090871068.1 | -
D-glycero-D-manno-hepose 1-phosphate adenyltransferase | ATP + D-Glycero-D-manno-heptose 1-phosphate + H+ -> ADP-D-glycero-D-manno-heptose + Diphosphate | cytosol | 2.7.7.70 | WP_090867264.1 or WP_090868550.1 | -
ADP-D-glycero-D-manno-heptose epimerase | ADP-D-glycero-D-manno-heptose -> ADP-L-glycero-D-manno-heptose | cytosol | 5.1.3.20 | WP_090872641.1 | -
UDP-glucuronate C-4'' decarboxylase | NAD+ + UDP-D-glucuronate -> CO2 + NADH + UDP-4-keto-pyranose | cytosol | 1.1.1.305 | - | -
UDP-4''-ketopentose:UDP-4-amino-4-deoxy-L-arabinose aminotransferase | L-Glutamate + UDP-4-keto-pyranose <-> 2-Oxoglutarate + Uridine 5''-diphospho-{beta}-4-deoxy-4-amino-L-arabinose | cytosol | 2.6.1.87 | WP_090867296.1 or WP_090868315.1 | -
Transport (cytoplasm to periplasm) | Undecaprenyl phosphate-4-amino-4-deoxy-L-arabinose [cytosol] -> Undecaprenyl phosphate-4-amino-4-deoxy-L-arabinose [periplasm] | several | - | - | -